Organism: Zoysia japonica ssp. nagirizaki
Source: MapMan bin assignment (PLAZA 5.0)

Genes assigned to this bin (5):
Zjn_sc00104.1.g00810.1.am.mk, Zjn_sc00010.1.g03070.1.am.mk, Zjn_sc00023.1.g00150.1.am.mk, Zjn_sc00021.1.g00800.1.am.mk, Zjn_sc00151.1.g00300.1.sm.mk

MapMan bin: RNA biosynthesis > transcriptional regulation > NIN-like  transcription factor superfamily > transcription factor (RKD)
Identifier: 15.5.6.1
Parent bin: RNA biosynthesis > transcriptional regulation > NIN-like  transcription factor superfamily
